# Protein homeostasis > ubiquitin-proteasome system > ubiquitin-fold protein conjugation > ubiquitin conjugation (ubiquitylation) > ubiquitin-ligase E3 activities > RBR-type E3 ligase activities > plant-specific E3 ubiquitin ligase (RSL/RFA)

Organism: Avicennia marina
Source: MapMan bin assignment (PLAZA 5.0)

Genes assigned to this bin (9):
MSTRG.10486, MSTRG.16335, MSTRG.17860, MSTRG.17861, MSTRG.22194, MSTRG.27683, MSTRG.4652, MSTRG.4653, MSTRG.7583

Identifier: 19.2.2.1.4.4.4
Parent bin: Protein homeostasis > ubiquitin-proteasome system > ubiquitin-fold protein conjugation > ubiquitin conjugation (ubiquitylation) > ubiquitin-ligase E3 activities > RBR-type E3 ligase activities
